Organism: Berkelbacteria bacterium GW2011 GWE1 39 12, genome GCA_001029735.1 (Other_Bacteria); 3 of 18 orthologous groups of one pathway present.

- VirB4, Type IV secretion system ATPase VirB4 (COG3451): UT28_C0001G0467 (AKM82272.1, 699 aa)
- VirB6, Type IV secretion/DNA transfer system core protein VirB6, VirB6//TrbL family (COG3704): UT28_C0001G0488 (AKM82293.1, 928 aa)
- VirD4, Type IV secretion/DNA transfer system ATPase VirD4/TraG/TraD (COG3505): UT28_C0001G0034 (AKM81853.1, 995 aa), UT28_C0001G0036 (AKM81855.1, 831 aa)
Not found in this genome: VirB1 (COG6031), VirB2 (COG3838), VirB3 (COG3702), VirB5 (COG6032), VirB7 (COG6033), VirB8 (COG3736), VirB9 (COG3504), VirB10 (COG2948), VirB11 (COG0630), VirD2 (COG3843), VirJ (COG3946), TraF (COG4959), TrbD (COG5268), TrbF (COG3701), TrbL (COG3846)

Pathway or system: Type IV secretion system.
